EMBL GEMs Megasphaera cerevisiae DSM 20462: Exchange and demand reactions
Organism: Megasphaera cerevisiae DSM 20462
149 reactions.

Boundary reactions, extracellular space, both ways: (S)-Propane-1,2-diol; D-Glucose; H2O; 2-Dehydro-D-gluconate; H+; 2-Phosphoglycolate; L-Leucine; 3 Hydroxyphenylacetic acid; 3-Methylbutanoic acid; 3-Oxoadipate; 4-Aminobenzoate; L-Alanine; Chloride; 5-Dehydro-D-gluconate; L-Arabinose; L Arabinitol; Acetaldehyde; Choline; Phosphate; O-Acetyl-L-serine; Ammonium; Adenine; L-Malate; D-Alanyl-D-alanine; L-Asparagine; D-Alanine; L-Glutamine; Glycine; L-Serine; L-Threonine; L-Arginine; Allantoin; Cys-Gly; Maltose; N-Acetyl-D-glucosamine(anhydrous)N-Acetylmuramic acid; D Arabinose; Fe3+; L-Lysine; Ornithine; Arsenite; Arsenate; Potassium; L-Proline; Beta-Alanine; R R 2 3 Butanediol; Butyrate (n-C4:0); Benzoate; Calcium; 1,5-Diaminopentane; Cellulose (n=6 repeating units); Magnesium; Mn2+; Co2+; Zinc; Succinate; Formate; CO2; Cytosine; Cu2+; O2; L-Glutamate; 2-Dehydro-3-deoxy-D-gluconate; D-Lactate; Deoxyribose; D-Serine; Phosphoethanolamine KDO(2)-lipid (A); D-Galacturonate; Fe2+; Fe(III)hydroxamate; Fe(III)hydoxamate, unloaded; Ferroxamine; Ferroxamine minus Fe(3); Folate; D-Fructose; Sn-Glycero-3-phosphoethanolamine; D-Galactonate; D Galactarate; D-Galactarate; Galactitol; D-Glucosamine; Reduced glutathione; D-Gluconate; D Gluconate; D-Glucarate; D-Glucuronate; Glycerol 3-phosphate; D-Glyceraldehyde; Glycine betaine; (R)-Glycerate; Glycolate; Glycerol; 4-Amino-4-deoxy-L-arabinose modified core oligosaccharide lipid A (G. metallireducens, variant 1); 4-Amino-4-deoxy-L-arabinose modified core oligosaccharide lipid A (G. metallireducens, variant 2); Oxidized glutathione; Hydrogen peroxide; Guanine; Hydrogen sulfide; 3-hydroxycinnamic acid; L-Histidine; 4-Hydroxyphenylacetate; L-Idonate; L-Isoleucine; Myo-Inositol; KDO(2)-lipid IV(A); L-Lactate; D-Mannose 1-phosphate; Two linked disacharide pentapeptide murein units (uncrosslinked, middle of chain); Two disacharide linked murein units, pentapeptide crosslinked tetrapeptide (A2pm->D-ala) (middle of chain); Two disacharide linked murein units, pentapeptide corsslinked tripeptide (A2pm->A2pm) (middle of chain); Three linked disacharide pentapeptide murein units (uncrosslinked, middle of chain); Three disacharide linked murein units (pentapeptide crosslinked tetrapeptide (A2pm->D-ala) tetrapeptide corsslinked tetrapeptide (A2pm->D-ala)) (middle of chain); Two disacharide linked murein units, tetrapeptide corsslinked tetrapeptide (A2pm->D-ala) (middle of chain); Three disacharide linked murein units (tetrapeptide crosslinked tetrapeptide (A2pm->D-ala) & tetrapeptide corsslinked tetrapeptide (A2pm->D-ala)) (middle of chain); Two linked disacharide pentapeptide and tetrapeptide murein units (uncrosslinked, middle of chain); Two linked disacharide tetrapeptide murein units (uncrosslinked, middle of chain); Two linked disacharide tetrapeptide and tripeptide murein units (uncrosslinked, middle of chain); Two linked disacharide pentapeptide and tripeptide murein units (uncrosslinked, middle of chain); Melibiose; L-Methionine; Molybdate; Undecaprenyl-diphospho-N-acetylmuramoyl-(N-acetylglucosamine)-L-ala-D-glu-meso-2,6-diaminopimeloyl-D-ala-D-ala; Undecaprenyl diphosphate; Methanesulfonate; Nitrate; Nitric oxide; Undecaprenyl diphosphate galactose-rhamnose-mannose-abequose-acetyl; Propionate (n-C3:0); Putrescine; Pyridoxamine; Sulfate; Urate; L-Valine; Raffinose; Spermidine; Urea; D-Ribose; D-Sorbitol; Shikimate; Sulfur; Sucrose; Thiamin; Trithionate; Uracil; Xanthine; D-Xylose; L-Xylulose.
Boundary reactions, cytosol, leaves the system: P-Cresol; 5'-deoxyribose; Bis-molybdopterin guanine dinucleotide.